Glutamine biosynthesis I

Organism: Selaginella moellendorffii
Source: Plant Reactome R-SMO-1119293; GO: L-glutamine biosynthetic process (GO:1901704)

Inferred computationally, by protein orthology, from the curated rice pathway; names of forms and residue numbers follow that pathway's proteins.

Parent pathway: Amino acid biosynthesis

Steps (the source gives no order):

Reaction 1: Formation of L-Gln from L-Glu in cytosol
Inputs: NH3 + ATP + L-Glu
Outputs: ADP + L-Gln + Pi
Location: cytosol
Catalyst: Homologues of glutamate-ammonia ligase, glutamine synthetase activity (EC 6.3.1.2)
Where:
  L-Glu = L-glutamate(1-)
  L-Gln = L-glutamine zwitterion
  Homologues of glutamate-ammonia ligase = any of LOC9636392, LOC9639391, LOC9654096, LOC9650205
Leads on, in another pathway, to: glutamate synthesis (NADH dependent) plastidic (in Glutamate biosynthesis IV)

Reaction 2: Formation of L-Gln from L-Glu in plastid
Inputs: ATP + L-Glu + NH3
Outputs: ADP + L-Gln + Pi
Location: plastid stroma
Catalyst: Homologues of glutamate-ammonia ligase, glutamine synthetase activity (EC 6.3.1.2)
Leads on, in another pathway, to: Conversion of L-Gln to L-Glu catalyzed by NADH-GOGAT (in Ammonia assimilation cycle)

Participating genes (4): LOC9636392, LOC9639391, LOC9650205, LOC9654096